Organism: Blattabacterium cuenoti STAT. Proteins placed by automatic annotation (unreviewed entries).

Sub-pathway: L-serine from 3-phospho-D-glycerate
Step 2 of 3: phosphoserine transaminase (EC 2.6.1.52). Genes: serC (STAT_216, A0A224AJ31)
  O-phospho-L-serine + 2-oxoglutarate = 3-phosphooxypyruvate + L-glutamate [RHEA:14329]
  4-(phosphooxy)-L-threonine + 2-oxoglutarate = (R)-3-hydroxy-2-oxo-4-phosphooxybutanoate + L-glutamate [RHEA:16573]

Pathway: L-serine biosynthesis (amino-acid biosynthesis) in Blattabacterium cuenoti STAT.
